1,6-anhydro-N-acetylmuramate degradation in Acidiphilium multivorum AIU301

Class: Amino-sugar metabolism. Proteins placed by automatic annotation (unreviewed entries).

Member: anhydro-N-acetylmuramic acid kinase (EC 2.7.1.170). Genes: anmK (ACMV_11440, F0IX81)
  1,6-anhydro-N-acetyl-beta-muramate + ATP + H2O = N-acetyl-D-muramate 6-phosphate + ADP + H(+) [RHEA:24952]
